One subsystem of AGORA2 Corynebacterium ihumii GD7, a genome-scale metabolic model of Corynebacterium ihumii GD7, version 2.01: 4 reactions and 4 genes.

1. Galactokinase, EC 2.7.1.6
   ATP + D-Galactose -> ADP + D-galactopyranose 1-phosphate + H+  (cytosol)
   Genes: RJ99_RS04905
   MetaNetX MNXR32659

2. UDPglucose-Hexose-1-Phosphate Uridylyltransferase, EC 2.7.7.12
   D-galactopyranose 1-phosphate + UDPglucose <-> D-Glucose 1-phosphate + UDP-D-galactose(2-)  (cytosol)
   KEGG R00955; MetaNetX MNXR105090

3. UTP-Glucose-1-Phosphate Uridylyltransferase, EC 2.7.7.9
   D-Glucose 1-phosphate + H+ + UTP <-> Diphosphate + UDPglucose  (cytosol)
   Genes: RJ99_RS07635
   MetaNetX MNXR69105

4. UDPglucose 4-Epimerase, EC 5.1.3.2
   UDPglucose <-> UDP-D-galactose(2-)  (cytosol)
   Genes: RJ99_RS06105 or RJ99_RS02015
   KEGG R00291; MetaNetX MNXR105057

Genes: RJ99_RS04905, RJ99_RS07635, RJ99_RS06105, RJ99_RS02015

Subsystem: Galactose metabolism